Organism: Paenibacillus amylolyticus. Proteins placed by automatic annotation (unreviewed entries).

Sub-pathway: XMP from IMP
Step 1 of 1: IMP dehydrogenase (EC 1.1.1.205). Genes: guaB (EC604_27285, A0A5M9X107)
  IMP + NAD(+) + H2O = XMP + NADH + H(+) [RHEA:11708]

Pathway: XMP biosynthesis via de novo pathway (purine metabolism) in Paenibacillus amylolyticus.
